Fatty acids biosynthesis in Siansivirga zeaxanthinifaciens CC-SAMT-1

Genome GCF_000941055.1 (Bacteroidota); 14 of 15 orthologous groups present.

- AccA, Acetyl-CoA carboxylase alpha subunit (COG0825; EC 6.4.1.2): AW14_RS13700 (WP_044639317.1, 317 aa)
- AccB, Biotin carboxyl carrier protein (COG0511): AW14_RS01690 (WP_044637233.1, 140 aa), AW14_RS04755 (WP_044637777.1, 160 aa)
- AccD, Acetyl-CoA carboxylase beta subunit (COG0777; EC 6.4.1.2): AW14_RS07900 (WP_044638322.1, 285 aa)
- FabD, Malonyl CoA-acyl carrier protein transacylase (COG0331; EC 2.3.1.39): AW14_RS05670 (WP_044637934.1, 294 aa)
- FabH, 3-oxoacyl-[acyl-carrier-protein] synthase III (COG0332; EC 2.3.1.41;EC 2.3.1.180): AW14_RS01375 (WP_044637176.1, 352 aa), AW14_RS04760 (WP_044637778.1, 334 aa), AW14_RS06810 (WP_044638131.1, 336 aa)
- FabG, 3-oxoacyl-[acyl-carrier-protein] reductase (COG1028; EC 1.1.1.100): AW14_RS01850 (WP_044637263.1, 261 aa), AW14_RS08150 (WP_044638366.1, 260 aa), AW14_RS09630 (WP_044638613.1, 227 aa), AW14_RS10185 (WP_044638706.1, 701 aa), AW14_RS11700 (WP_044638980.1, 248 aa), AW14_RS12140 (WP_044639061.1, 253 aa), AW14_RS12795 (WP_044639166.1, 271 aa)
- FabA, 3-hydroxymyristoyl/3-hydroxydecanoyl-[acyl carrier protein] dehydratase (COG0764; EC 4.2.1.59): AW14_RS11730 (WP_044638986.1, 468 aa)
- FabI, Enoyl-[acyl-carrier-protein] reductase (COG0623; EC 1.3.1.9): AW14_RS13435 (WP_044639273.1, 272 aa)
- FabB, 3-oxoacyl-[acyl-carrier-protein] synthase (COG0304; EC 2.3.1.41): AW14_RS04580 (WP_044637747.1, 416 aa)
- PaaJ, Acetyl-CoA acetyltransferase (COG0183; EC 2.3.1.9): AW14_RS07080 (WP_044638181.1, 396 aa), AW14_RS12685 (WP_245617594.1, 396 aa)
- FadB, 3-hydroxyacyl-CoA dehydrogenase (COG1250; EC 1.1.1.35): AW14_RS07090 (WP_044638183.1, 797 aa), AW14_RS10510 (WP_044638768.1, 297 aa)
- CaiD, Enoyl-CoA hydratase/carnithine racemase (COG1024; EC 4.2.1.17;EC 4.2.1.149): AW14_RS00405 (WP_044637012.1, 250 aa), AW14_RS03130 (WP_044637491.1, 260 aa), AW14_RS07090 (WP_044638183.1, 797 aa)
- CaiA, Acyl-CoA dehydrogenase (COG1960; EC 1.3.99.-): AW14_RS00645 (WP_044637047.1, 388 aa), AW14_RS01515 (WP_044637199.1, 380 aa), AW14_RS02050 (WP_044637295.1, 392 aa), AW14_RS07075 (WP_044638180.1, 603 aa)
- AcpP, Acyl carrier protein (COG0236): AW14_RS04585 (WP_007647141.1, 77 aa)
Not found in this genome: AccC (COG0439)
